# RNA processing > RNA modification > tRNA methylation > TRM11-TRM112 tRNA guanosine-methyltransferase complex

Organism: Lotus japonicus
Source: MapMan bin assignment (PLAZA 5.0)

RNA processing > RNA modification > tRNA methylation > TRM11-TRM112 tRNA guanosine-methyltransferase complex > component TRM11 (1):
Lj4g0019477

RNA processing > RNA modification > tRNA methylation > TRM11-TRM112 tRNA guanosine-methyltransferase complex > component TRM112 (1):
- Lj2g0026973

Identifier: 16.5.7.5
Parent bin: RNA processing > RNA modification > tRNA methylation
Child terms with annotated genes: RNA processing > RNA modification > tRNA methylation > TRM11-TRM112 tRNA guanosine-methyltransferase complex > component TRM11 (1); RNA processing > RNA modification > tRNA methylation > TRM11-TRM112 tRNA guanosine-methyltransferase complex > component TRM112 (1)
